# evm_27.TU.AmTr_v1.0_scaffold00092.72 targets

Organism: Amborella trichopoda
Source: PlantRegMap
Method: promoter scan with the factor's binding motif, no further support

Genes with the motif in their promoter (657):
evm_27.TU.AmTr_v1.0_scaffold00065.59, evm_27.TU.AmTr_v1.0_scaffold00076.48, evm_27.TU.AmTr_v1.0_scaffold00077.86, evm_27.TU.AmTr_v1.0_scaffold00069.54, evm_27.TU.AmTr_v1.0_scaffold00070.13, evm_27.TU.AmTr_v1.0_scaffold00049.248, evm_27.TU.AmTr_v1.0_scaffold00068.132, evm_27.TU.AmTr_v1.0_scaffold00024.347, evm_27.TU.AmTr_v1.0_scaffold00138.38, evm_27.TU.AmTr_v1.0_scaffold00091.5, evm_27.TU.AmTr_v1.0_scaffold00101.83, evm_27.TU.AmTr_v1.0_scaffold00018.137, evm_27.TU.AmTr_v1.0_scaffold00193.3, evm_27.TU.AmTr_v1.0_scaffold00067.206, evm_27.TU.AmTr_v1.0_scaffold00011.95, evm_27.TU.AmTr_v1.0_scaffold00140.19, evm_27.TU.AmTr_v1.0_scaffold00003.187, evm_27.TU.AmTr_v1.0_scaffold00101.131, evm_27.TU.AmTr_v1.0_scaffold00121.12, evm_27.TU.AmTr_v1.0_scaffold00011.231, evm_27.TU.AmTr_v1.0_scaffold00010.115, evm_27.TU.AmTr_v1.0_scaffold00025.345, evm_27.TU.AmTr_v1.0_scaffold00038.203, evm_27.TU.AmTr_v1.0_scaffold00001.244, evm_27.TU.AmTr_v1.0_scaffold00096.30,
evm_27.TU.AmTr_v1.0_scaffold00075.1, evm_27.TU.AmTr_v1.0_scaffold00055.54, evm_27.TU.AmTr_v1.0_scaffold00038.193, evm_27.TU.AmTr_v1.0_scaffold00069.124, evm_27.TU.AmTr_v1.0_scaffold00016.45, evm_27.TU.AmTr_v1.0_scaffold00055.55, evm_27.TU.AmTr_v1.0_scaffold00010.19, evm_27.TU.AmTr_v1.0_scaffold03613.1, evm_27.TU.AmTr_v1.0_scaffold00046.104, evm_27.TU.AmTr_v1.0_scaffold00024.182, evm_27.TU.AmTr_v1.0_scaffold00048.191, evm_27.TU.AmTr_v1.0_scaffold00062.110, evm_27.TU.AmTr_v1.0_scaffold00073.59, evm_27.TU.AmTr_v1.0_scaffold00099.76, evm_27.TU.AmTr_v1.0_scaffold00002.191, evm_27.TU.AmTr_v1.0_scaffold00044.253, evm_27.TU.AmTr_v1.0_scaffold00063.49, evm_27.TU.AmTr_v1.0_scaffold00010.11, evm_27.TU.AmTr_v1.0_scaffold00110.119, evm_27.TU.AmTr_v1.0_scaffold00024.354, evm_27.TU.AmTr_v1.0_scaffold00020.87, evm_27.TU.AmTr_v1.0_scaffold00028.75, evm_27.TU.AmTr_v1.0_scaffold00106.29, evm_27.TU.AmTr_v1.0_scaffold00087.6, evm_27.TU.AmTr_v1.0_scaffold00008.60,
evm_27.TU.AmTr_v1.0_scaffold00072.72, evm_27.TU.AmTr_v1.0_scaffold00038.209, evm_27.TU.AmTr_v1.0_scaffold00062.117, evm_27.TU.AmTr_v1.0_scaffold00041.193, evm_27.TU.AmTr_v1.0_scaffold00020.70, evm_27.TU.AmTr_v1.0_scaffold00111.79, evm_27.TU.AmTr_v1.0_scaffold00068.3, evm_27.TU.AmTr_v1.0_scaffold00001.457, evm_27.TU.AmTr_v1.0_scaffold00022.131, evm_27.TU.AmTr_v1.0_scaffold00009.67, evm_27.TU.AmTr_v1.0_scaffold00112.16, evm_27.TU.AmTr_v1.0_scaffold00042.6, evm_27.TU.AmTr_v1.0_scaffold00044.5, evm_27.TU.AmTr_v1.0_scaffold00030.173, evm_27.TU.AmTr_v1.0_scaffold00071.79, evm_27.TU.AmTr_v1.0_scaffold00068.87, evm_27.TU.AmTr_v1.0_scaffold00060.61, evm_27.TU.AmTr_v1.0_scaffold00126.56, evm_27.TU.AmTr_v1.0_scaffold00008.26, evm_27.TU.AmTr_v1.0_scaffold00102.77, evm_27.TU.AmTr_v1.0_scaffold00029.33, evm_27.TU.AmTr_v1.0_scaffold00058.183, evm_27.TU.AmTr_v1.0_scaffold00054.7, evm_27.TU.AmTr_v1.0_scaffold00030.12, evm_27.TU.AmTr_v1.0_scaffold00010.363,
evm_27.TU.AmTr_v1.0_scaffold00040.186, evm_27.TU.AmTr_v1.0_scaffold00037.140, evm_27.TU.AmTr_v1.0_scaffold00079.74, evm_27.TU.AmTr_v1.0_scaffold00148.29, evm_27.TU.AmTr_v1.0_scaffold00008.231, evm_27.TU.AmTr_v1.0_scaffold03998.1, evm_27.TU.AmTr_v1.0_scaffold00155.64, evm_27.TU.AmTr_v1.0_scaffold00122.64, evm_27.TU.AmTr_v1.0_scaffold00025.404, evm_27.TU.AmTr_v1.0_scaffold00009.305, evm_27.TU.AmTr_v1.0_scaffold00154.28, evm_27.TU.AmTr_v1.0_scaffold00171.1, evm_27.TU.AmTr_v1.0_scaffold00005.250, evm_27.TU.AmTr_v1.0_scaffold00150.29, evm_27.TU.AmTr_v1.0_scaffold00034.131, evm_27.TU.AmTr_v1.0_scaffold00066.279, evm_27.TU.AmTr_v1.0_scaffold00012.253, evm_27.TU.AmTr_v1.0_scaffold00028.60, evm_27.TU.AmTr_v1.0_scaffold00339.2, evm_27.TU.AmTr_v1.0_scaffold00001.409, evm_27.TU.AmTr_v1.0_scaffold00104.20, evm_27.TU.AmTr_v1.0_scaffold00072.26, evm_27.TU.AmTr_v1.0_scaffold00007.204, evm_27.TU.AmTr_v1.0_scaffold00010.160, evm_27.TU.AmTr_v1.0_scaffold01680.2,
evm_27.TU.AmTr_v1.0_scaffold00030.161, evm_27.TU.AmTr_v1.0_scaffold00040.169, evm_27.TU.AmTr_v1.0_scaffold00028.74, evm_27.TU.AmTr_v1.0_scaffold00034.128, evm_27.TU.AmTr_v1.0_scaffold00086.97, evm_27.TU.AmTr_v1.0_scaffold00096.60, evm_27.TU.AmTr_v1.0_scaffold00142.8, evm_27.TU.AmTr_v1.0_scaffold00013.91, evm_27.TU.AmTr_v1.0_scaffold00133.50, evm_27.TU.AmTr_v1.0_scaffold00145.37, evm_27.TU.AmTr_v1.0_scaffold00016.160, evm_27.TU.AmTr_v1.0_scaffold00097.48, evm_27.TU.AmTr_v1.0_scaffold00082.36, evm_27.TU.AmTr_v1.0_scaffold00038.191, evm_27.TU.AmTr_v1.0_scaffold00065.57, evm_27.TU.AmTr_v1.0_scaffold00039.148, evm_27.TU.AmTr_v1.0_scaffold00069.49, evm_27.TU.AmTr_v1.0_scaffold03929.1, evm_27.TU.AmTr_v1.0_scaffold00122.69, evm_27.TU.AmTr_v1.0_scaffold00012.315, evm_27.TU.AmTr_v1.0_scaffold00169.16, evm_27.TU.AmTr_v1.0_scaffold00094.20, evm_27.TU.AmTr_v1.0_scaffold00127.24, evm_27.TU.AmTr_v1.0_scaffold00046.54, evm_27.TU.AmTr_v1.0_scaffold05727.1,
evm_27.TU.AmTr_v1.0_scaffold00128.31, evm_27.TU.AmTr_v1.0_scaffold00140.20, evm_27.TU.AmTr_v1.0_scaffold00075.36, evm_27.TU.AmTr_v1.0_scaffold00004.273, evm_27.TU.AmTr_v1.0_scaffold00044.146, evm_27.TU.AmTr_v1.0_scaffold00166.13, evm_27.TU.AmTr_v1.0_scaffold00002.659, evm_27.TU.AmTr_v1.0_scaffold00057.264, evm_27.TU.AmTr_v1.0_scaffold00045.100, evm_27.TU.AmTr_v1.0_scaffold00145.13, evm_27.TU.AmTr_v1.0_scaffold00002.319, evm_27.TU.AmTr_v1.0_scaffold00311.4, evm_27.TU.AmTr_v1.0_scaffold00018.169, evm_27.TU.AmTr_v1.0_scaffold00060.118, evm_27.TU.AmTr_v1.0_scaffold00023.151, evm_27.TU.AmTr_v1.0_scaffold00041.143, evm_27.TU.AmTr_v1.0_scaffold00067.209, evm_27.TU.AmTr_v1.0_scaffold00029.313, evm_27.TU.AmTr_v1.0_scaffold00528.1, evm_27.TU.AmTr_v1.0_scaffold00003.397, evm_27.TU.AmTr_v1.0_scaffold00065.93, evm_27.TU.AmTr_v1.0_scaffold00007.14, evm_27.TU.AmTr_v1.0_scaffold00073.66, evm_27.TU.AmTr_v1.0_scaffold00019.233, evm_27.TU.AmTr_v1.0_scaffold00061.196,
evm_27.TU.AmTr_v1.0_scaffold00021.242, evm_27.TU.AmTr_v1.0_scaffold00035.27, evm_27.TU.AmTr_v1.0_scaffold00072.75, evm_27.TU.AmTr_v1.0_scaffold00091.51, evm_27.TU.AmTr_v1.0_scaffold00046.18, evm_27.TU.AmTr_v1.0_scaffold00051.73, evm_27.TU.AmTr_v1.0_scaffold00003.133, evm_27.TU.AmTr_v1.0_scaffold00110.121, evm_27.TU.AmTr_v1.0_scaffold00003.429, evm_27.TU.AmTr_v1.0_scaffold00049.31, evm_27.TU.AmTr_v1.0_scaffold00002.609, evm_27.TU.AmTr_v1.0_scaffold00038.125, evm_27.TU.AmTr_v1.0_scaffold00068.173, evm_27.TU.AmTr_v1.0_scaffold00040.135, evm_27.TU.AmTr_v1.0_scaffold00010.522, evm_27.TU.AmTr_v1.0_scaffold00022.92, evm_27.TU.AmTr_v1.0_scaffold00025.406, evm_27.TU.AmTr_v1.0_scaffold00178.12, evm_27.TU.AmTr_v1.0_scaffold00032.87, evm_27.TU.AmTr_v1.0_scaffold00015.15, evm_27.TU.AmTr_v1.0_scaffold00024.107, evm_27.TU.AmTr_v1.0_scaffold00084.40, evm_27.TU.AmTr_v1.0_scaffold00040.44, evm_27.TU.AmTr_v1.0_scaffold00119.22, evm_27.TU.AmTr_v1.0_scaffold00068.45,
evm_27.TU.AmTr_v1.0_scaffold00006.111, evm_27.TU.AmTr_v1.0_scaffold00235.4, evm_27.TU.AmTr_v1.0_scaffold00041.116, evm_27.TU.AmTr_v1.0_scaffold00131.7, evm_27.TU.AmTr_v1.0_scaffold00158.5, evm_27.TU.AmTr_v1.0_scaffold00029.63, evm_27.TU.AmTr_v1.0_scaffold00069.171, evm_27.TU.AmTr_v1.0_scaffold00036.101, evm_27.TU.AmTr_v1.0_scaffold00024.129, evm_27.TU.AmTr_v1.0_scaffold00126.20, evm_27.TU.AmTr_v1.0_scaffold00066.258, evm_27.TU.AmTr_v1.0_scaffold00002.525, evm_27.TU.AmTr_v1.0_scaffold00117.45, evm_27.TU.AmTr_v1.0_scaffold00119.9, evm_27.TU.AmTr_v1.0_scaffold00124.11, evm_27.TU.AmTr_v1.0_scaffold00025.214, evm_27.TU.AmTr_v1.0_scaffold00119.100, evm_27.TU.AmTr_v1.0_scaffold00032.18, evm_27.TU.AmTr_v1.0_scaffold00122.62, evm_27.TU.AmTr_v1.0_scaffold00080.69, evm_27.TU.AmTr_v1.0_scaffold00010.218, evm_27.TU.AmTr_v1.0_scaffold00055.165, evm_27.TU.AmTr_v1.0_scaffold00003.264, evm_27.TU.AmTr_v1.0_scaffold00234.4, evm_27.TU.AmTr_v1.0_scaffold00069.172,
evm_27.TU.AmTr_v1.0_scaffold00019.290, evm_27.TU.AmTr_v1.0_scaffold00056.114, evm_27.TU.AmTr_v1.0_scaffold00032.5, evm_27.TU.AmTr_v1.0_scaffold00144.13, evm_27.TU.AmTr_v1.0_scaffold00197.16, evm_27.TU.AmTr_v1.0_scaffold00002.407, evm_27.TU.AmTr_v1.0_scaffold00009.88, evm_27.TU.AmTr_v1.0_scaffold00007.337, evm_27.TU.AmTr_v1.0_scaffold00046.88, evm_27.TU.AmTr_v1.0_scaffold00002.158, evm_27.TU.AmTr_v1.0_scaffold00130.52, evm_27.TU.AmTr_v1.0_scaffold00070.94, evm_27.TU.AmTr_v1.0_scaffold00120.7, evm_27.TU.AmTr_v1.0_scaffold00068.31, evm_27.TU.AmTr_v1.0_scaffold00125.22, evm_27.TU.AmTr_v1.0_scaffold00138.44, evm_27.TU.AmTr_v1.0_scaffold00024.61, evm_27.TU.AmTr_v1.0_scaffold00144.20, evm_27.TU.AmTr_v1.0_scaffold00001.241, evm_27.TU.AmTr_v1.0_scaffold00109.19, evm_27.TU.AmTr_v1.0_scaffold00179.10, evm_27.TU.AmTr_v1.0_scaffold00065.177, evm_27.TU.AmTr_v1.0_scaffold00051.48, evm_27.TU.AmTr_v1.0_scaffold00032.94, evm_27.TU.AmTr_v1.0_scaffold00001.129,
evm_27.TU.AmTr_v1.0_scaffold00004.240, evm_27.TU.AmTr_v1.0_scaffold00044.2, evm_27.TU.AmTr_v1.0_scaffold00110.40, evm_27.TU.AmTr_v1.0_scaffold00076.59, evm_27.TU.AmTr_v1.0_scaffold00106.96, evm_27.TU.AmTr_v1.0_scaffold00008.206, evm_27.TU.AmTr_v1.0_scaffold00002.119, evm_27.TU.AmTr_v1.0_scaffold00060.149, evm_27.TU.AmTr_v1.0_scaffold00015.104, evm_27.TU.AmTr_v1.0_scaffold00016.106, evm_27.TU.AmTr_v1.0_scaffold00019.339, evm_27.TU.AmTr_v1.0_scaffold00096.57, evm_27.TU.AmTr_v1.0_scaffold00149.62, evm_27.TU.AmTr_v1.0_scaffold00055.125, evm_27.TU.AmTr_v1.0_scaffold00031.22, evm_27.TU.AmTr_v1.0_scaffold00119.8, evm_27.TU.AmTr_v1.0_scaffold00065.29, evm_27.TU.AmTr_v1.0_scaffold00145.8, evm_27.TU.AmTr_v1.0_scaffold00027.98, evm_27.TU.AmTr_v1.0_scaffold00047.96, evm_27.TU.AmTr_v1.0_scaffold00119.108, evm_27.TU.AmTr_v1.0_scaffold00047.53, evm_27.TU.AmTr_v1.0_scaffold00165.33, evm_27.TU.AmTr_v1.0_scaffold00117.48, evm_27.TU.AmTr_v1.0_scaffold00099.78,
evm_27.TU.AmTr_v1.0_scaffold00142.40, evm_27.TU.AmTr_v1.0_scaffold00074.60, evm_27.TU.AmTr_v1.0_scaffold00103.100, evm_27.TU.AmTr_v1.0_scaffold00001.399, evm_27.TU.AmTr_v1.0_scaffold00045.337, evm_27.TU.AmTr_v1.0_scaffold00020.114, evm_27.TU.AmTr_v1.0_scaffold00088.155, evm_27.TU.AmTr_v1.0_scaffold00017.1, evm_27.TU.AmTr_v1.0_scaffold00181.8, evm_27.TU.AmTr_v1.0_scaffold00048.161, evm_27.TU.AmTr_v1.0_scaffold00088.14, evm_27.TU.AmTr_v1.0_scaffold00015.24, evm_27.TU.AmTr_v1.0_scaffold00114.36, evm_27.TU.AmTr_v1.0_scaffold00102.67, evm_27.TU.AmTr_v1.0_scaffold00077.84, evm_27.TU.AmTr_v1.0_scaffold00075.64, evm_27.TU.AmTr_v1.0_scaffold00147.15, evm_27.TU.AmTr_v1.0_scaffold00141.34, evm_27.TU.AmTr_v1.0_scaffold00099.48, evm_27.TU.AmTr_v1.0_scaffold00096.56, evm_27.TU.AmTr_v1.0_scaffold00089.107, evm_27.TU.AmTr_v1.0_scaffold00074.43, evm_27.TU.AmTr_v1.0_scaffold00019.428, evm_27.TU.AmTr_v1.0_scaffold00033.108, evm_27.TU.AmTr_v1.0_scaffold00065.52,
evm_27.TU.AmTr_v1.0_scaffold00029.396, evm_27.TU.AmTr_v1.0_scaffold00027.90, evm_27.TU.AmTr_v1.0_scaffold00096.80, evm_27.TU.AmTr_v1.0_scaffold00010.55, evm_27.TU.AmTr_v1.0_scaffold00041.224, evm_27.TU.AmTr_v1.0_scaffold00034.2, evm_27.TU.AmTr_v1.0_scaffold00010.242, evm_27.TU.AmTr_v1.0_scaffold00004.103, evm_27.TU.AmTr_v1.0_scaffold01096.1, evm_27.TU.AmTr_v1.0_scaffold00069.57, evm_27.TU.AmTr_v1.0_scaffold00041.1, evm_27.TU.AmTr_v1.0_scaffold00019.257, evm_27.TU.AmTr_v1.0_scaffold00093.39, evm_27.TU.AmTr_v1.0_scaffold00104.76, evm_27.TU.AmTr_v1.0_scaffold00145.43, evm_27.TU.AmTr_v1.0_scaffold00068.30, evm_27.TU.AmTr_v1.0_scaffold00045.235, evm_27.TU.AmTr_v1.0_scaffold00063.54, evm_27.TU.AmTr_v1.0_scaffold00001.351, evm_27.TU.AmTr_v1.0_scaffold05716.1, evm_27.TU.AmTr_v1.0_scaffold00346.1, evm_27.TU.AmTr_v1.0_scaffold00026.24, evm_27.TU.AmTr_v1.0_scaffold00016.208, evm_27.TU.AmTr_v1.0_scaffold00061.247, evm_27.TU.AmTr_v1.0_scaffold00004.157,
evm_27.TU.AmTr_v1.0_scaffold00077.38, evm_27.TU.AmTr_v1.0_scaffold00086.118, evm_27.TU.AmTr_v1.0_scaffold00110.38, evm_27.TU.AmTr_v1.0_scaffold00056.170, evm_27.TU.AmTr_v1.0_scaffold00025.402, evm_27.TU.AmTr_v1.0_scaffold00058.188, evm_27.TU.AmTr_v1.0_scaffold00064.92, evm_27.TU.AmTr_v1.0_scaffold00001.560, evm_27.TU.AmTr_v1.0_scaffold00014.125, evm_27.TU.AmTr_v1.0_scaffold00085.19, evm_27.TU.AmTr_v1.0_scaffold00057.125, evm_27.TU.AmTr_v1.0_scaffold00008.20, evm_27.TU.AmTr_v1.0_scaffold00089.36, evm_27.TU.AmTr_v1.0_scaffold00013.114, evm_27.TU.AmTr_v1.0_scaffold00033.175, evm_27.TU.AmTr_v1.0_scaffold00023.43, evm_27.TU.AmTr_v1.0_scaffold00074.63, evm_27.TU.AmTr_v1.0_scaffold00006.295, evm_27.TU.AmTr_v1.0_scaffold00057.26, evm_27.TU.AmTr_v1.0_scaffold00051.94, evm_27.TU.AmTr_v1.0_scaffold00185.8, evm_27.TU.AmTr_v1.0_scaffold00117.44, evm_27.TU.AmTr_v1.0_scaffold00019.164, evm_27.TU.AmTr_v1.0_scaffold00099.61, evm_27.TU.AmTr_v1.0_scaffold00072.24,
evm_27.TU.AmTr_v1.0_scaffold00001.439, evm_27.TU.AmTr_v1.0_scaffold00020.130, evm_27.TU.AmTr_v1.0_scaffold00044.133, evm_27.TU.AmTr_v1.0_scaffold00004.250, evm_27.TU.AmTr_v1.0_scaffold00059.222, evm_27.TU.AmTr_v1.0_scaffold00001.21, evm_27.TU.AmTr_v1.0_scaffold00037.34, evm_27.TU.AmTr_v1.0_scaffold00070.57, evm_27.TU.AmTr_v1.0_scaffold00106.38, evm_27.TU.AmTr_v1.0_scaffold00053.42, evm_27.TU.AmTr_v1.0_scaffold00096.21, evm_27.TU.AmTr_v1.0_scaffold03063.2, evm_27.TU.AmTr_v1.0_scaffold00036.191, evm_27.TU.AmTr_v1.0_scaffold00021.219, evm_27.TU.AmTr_v1.0_scaffold00039.108, evm_27.TU.AmTr_v1.0_scaffold00017.106, evm_27.TU.AmTr_v1.0_scaffold00039.202, evm_27.TU.AmTr_v1.0_scaffold00013.216, evm_27.TU.AmTr_v1.0_scaffold00086.9, evm_27.TU.AmTr_v1.0_scaffold00019.393, evm_27.TU.AmTr_v1.0_scaffold00043.46, evm_27.TU.AmTr_v1.0_scaffold00053.14, evm_27.TU.AmTr_v1.0_scaffold00105.56, evm_27.TU.AmTr_v1.0_scaffold00002.160, evm_27.TU.AmTr_v1.0_scaffold00004.119,
evm_27.TU.AmTr_v1.0_scaffold00066.145, evm_27.TU.AmTr_v1.0_scaffold00149.83, evm_27.TU.AmTr_v1.0_scaffold00072.48, evm_27.TU.AmTr_v1.0_scaffold00127.2, evm_27.TU.AmTr_v1.0_scaffold00025.203, evm_27.TU.AmTr_v1.0_scaffold00037.160, evm_27.TU.AmTr_v1.0_scaffold00030.13, evm_27.TU.AmTr_v1.0_scaffold00038.207, evm_27.TU.AmTr_v1.0_scaffold00024.236, evm_27.TU.AmTr_v1.0_scaffold00032.227, evm_27.TU.AmTr_v1.0_scaffold00207.4, evm_27.TU.AmTr_v1.0_scaffold00042.49, evm_27.TU.AmTr_v1.0_scaffold00026.11, evm_27.TU.AmTr_v1.0_scaffold00119.46, evm_27.TU.AmTr_v1.0_scaffold00002.496, evm_27.TU.AmTr_v1.0_scaffold00065.207, evm_27.TU.AmTr_v1.0_scaffold00019.318, evm_27.TU.AmTr_v1.0_scaffold00019.284, evm_27.TU.AmTr_v1.0_scaffold00078.5, evm_27.TU.AmTr_v1.0_scaffold00089.72, evm_27.TU.AmTr_v1.0_scaffold00018.160, evm_27.TU.AmTr_v1.0_scaffold00084.42, evm_27.TU.AmTr_v1.0_scaffold00063.70, evm_27.TU.AmTr_v1.0_scaffold00022.271, evm_27.TU.AmTr_v1.0_scaffold00125.18,
evm_27.TU.AmTr_v1.0_scaffold00019.273, evm_27.TU.AmTr_v1.0_scaffold00007.245, evm_27.TU.AmTr_v1.0_scaffold00092.119, evm_27.TU.AmTr_v1.0_scaffold00165.48, evm_27.TU.AmTr_v1.0_scaffold00009.291, evm_27.TU.AmTr_v1.0_scaffold00051.34, evm_27.TU.AmTr_v1.0_scaffold00001.289, evm_27.TU.AmTr_v1.0_scaffold00073.1, evm_27.TU.AmTr_v1.0_scaffold00130.55, evm_27.TU.AmTr_v1.0_scaffold00023.191, evm_27.TU.AmTr_v1.0_scaffold00017.11, evm_27.TU.AmTr_v1.0_scaffold00018.117, evm_27.TU.AmTr_v1.0_scaffold00024.238, evm_27.TU.AmTr_v1.0_scaffold00069.162, evm_27.TU.AmTr_v1.0_scaffold00021.3, evm_27.TU.AmTr_v1.0_scaffold00010.540, evm_27.TU.AmTr_v1.0_scaffold00038.215, evm_27.TU.AmTr_v1.0_scaffold00133.21, evm_27.TU.AmTr_v1.0_scaffold00086.105, evm_27.TU.AmTr_v1.0_scaffold00047.135, evm_27.TU.AmTr_v1.0_scaffold00151.30, evm_27.TU.AmTr_v1.0_scaffold00062.189, evm_27.TU.AmTr_v1.0_scaffold00011.205, evm_27.TU.AmTr_v1.0_scaffold00001.154, evm_27.TU.AmTr_v1.0_scaffold00097.2,
evm_27.TU.AmTr_v1.0_scaffold00599.1, evm_27.TU.AmTr_v1.0_scaffold00002.668, evm_27.TU.AmTr_v1.0_scaffold00101.100, evm_27.TU.AmTr_v1.0_scaffold03230.1, evm_27.TU.AmTr_v1.0_scaffold00007.250, evm_27.TU.AmTr_v1.0_scaffold00011.194, evm_27.TU.AmTr_v1.0_scaffold00014.52, evm_27.TU.AmTr_v1.0_scaffold00016.291, evm_27.TU.AmTr_v1.0_scaffold00060.133, evm_27.TU.AmTr_v1.0_scaffold00010.265, evm_27.TU.AmTr_v1.0_scaffold00002.148, evm_27.TU.AmTr_v1.0_scaffold00002.402, evm_27.TU.AmTr_v1.0_scaffold00013.80, evm_27.TU.AmTr_v1.0_scaffold00087.37, evm_27.TU.AmTr_v1.0_scaffold00045.208, evm_27.TU.AmTr_v1.0_scaffold00092.80, evm_27.TU.AmTr_v1.0_scaffold00006.257, evm_27.TU.AmTr_v1.0_scaffold00129.10, evm_27.TU.AmTr_v1.0_scaffold00045.338, evm_27.TU.AmTr_v1.0_scaffold00057.194, evm_27.TU.AmTr_v1.0_scaffold00036.119, evm_27.TU.AmTr_v1.0_scaffold00040.302, evm_27.TU.AmTr_v1.0_scaffold00003.444, evm_27.TU.AmTr_v1.0_scaffold00479.1, evm_27.TU.AmTr_v1.0_scaffold00073.31,
evm_27.TU.AmTr_v1.0_scaffold00062.209, evm_27.TU.AmTr_v1.0_scaffold00025.191, evm_27.TU.AmTr_v1.0_scaffold00079.46, evm_27.TU.AmTr_v1.0_scaffold00015.70, evm_27.TU.AmTr_v1.0_scaffold03254.1, evm_27.TU.AmTr_v1.0_scaffold00024.183, evm_27.TU.AmTr_v1.0_scaffold00055.174, evm_27.TU.AmTr_v1.0_scaffold00015.115, evm_27.TU.AmTr_v1.0_scaffold00044.57, evm_27.TU.AmTr_v1.0_scaffold00067.26, evm_27.TU.AmTr_v1.0_scaffold00073.50, evm_27.TU.AmTr_v1.0_scaffold00099.18, evm_27.TU.AmTr_v1.0_scaffold00057.251, evm_27.TU.AmTr_v1.0_scaffold00048.197, evm_27.TU.AmTr_v1.0_scaffold00003.285, evm_27.TU.AmTr_v1.0_scaffold00024.78, evm_27.TU.AmTr_v1.0_scaffold01177.1, evm_27.TU.AmTr_v1.0_scaffold00053.132, evm_27.TU.AmTr_v1.0_scaffold00027.55, evm_27.TU.AmTr_v1.0_scaffold00355.1, evm_27.TU.AmTr_v1.0_scaffold00183.23, evm_27.TU.AmTr_v1.0_scaffold00010.98, evm_27.TU.AmTr_v1.0_scaffold00177.24, evm_27.TU.AmTr_v1.0_scaffold00105.39, evm_27.TU.AmTr_v1.0_scaffold00138.50,
evm_27.TU.AmTr_v1.0_scaffold00069.173, evm_27.TU.AmTr_v1.0_scaffold00034.52, evm_27.TU.AmTr_v1.0_scaffold00018.8, evm_27.TU.AmTr_v1.0_scaffold00055.163, evm_27.TU.AmTr_v1.0_scaffold00019.83, evm_27.TU.AmTr_v1.0_scaffold00092.2, evm_27.TU.AmTr_v1.0_scaffold00012.284, evm_27.TU.AmTr_v1.0_scaffold00170.3, evm_27.TU.AmTr_v1.0_scaffold00075.27, evm_27.TU.AmTr_v1.0_scaffold00120.8, evm_27.TU.AmTr_v1.0_scaffold00038.212, evm_27.TU.AmTr_v1.0_scaffold00203.3, evm_27.TU.AmTr_v1.0_scaffold00006.239, evm_27.TU.AmTr_v1.0_scaffold00003.312, evm_27.TU.AmTr_v1.0_scaffold00045.284, evm_27.TU.AmTr_v1.0_scaffold00039.165, evm_27.TU.AmTr_v1.0_scaffold00046.175, evm_27.TU.AmTr_v1.0_scaffold00078.2, evm_27.TU.AmTr_v1.0_scaffold00016.125, evm_27.TU.AmTr_v1.0_scaffold00047.84, evm_27.TU.AmTr_v1.0_scaffold00019.73, evm_27.TU.AmTr_v1.0_scaffold00078.66, evm_27.TU.AmTr_v1.0_scaffold00146.35, evm_27.TU.AmTr_v1.0_scaffold00002.441, evm_27.TU.AmTr_v1.0_scaffold01945.1,
evm_27.TU.AmTr_v1.0_scaffold00077.213, evm_27.TU.AmTr_v1.0_scaffold00012.13, evm_27.TU.AmTr_v1.0_scaffold00067.144, evm_27.TU.AmTr_v1.0_scaffold00051.47, evm_27.TU.AmTr_v1.0_scaffold03113.1, evm_27.TU.AmTr_v1.0_scaffold00046.81, evm_27.TU.AmTr_v1.0_scaffold00010.53, evm_27.TU.AmTr_v1.0_scaffold00040.179, evm_27.TU.AmTr_v1.0_scaffold00007.53, evm_27.TU.AmTr_v1.0_scaffold00017.103, evm_27.TU.AmTr_v1.0_scaffold00061.159, evm_27.TU.AmTr_v1.0_scaffold00109.63, evm_27.TU.AmTr_v1.0_scaffold00010.291, evm_27.TU.AmTr_v1.0_scaffold00183.22, evm_27.TU.AmTr_v1.0_scaffold00445.1, evm_27.TU.AmTr_v1.0_scaffold00036.13, evm_27.TU.AmTr_v1.0_scaffold00051.30, evm_27.TU.AmTr_v1.0_scaffold00074.36, evm_27.TU.AmTr_v1.0_scaffold00019.160, evm_27.TU.AmTr_v1.0_scaffold00007.373, evm_27.TU.AmTr_v1.0_scaffold00002.132, evm_27.TU.AmTr_v1.0_scaffold00085.43, evm_27.TU.AmTr_v1.0_scaffold00001.591, evm_27.TU.AmTr_v1.0_scaffold00055.53, evm_27.TU.AmTr_v1.0_scaffold00093.3,
evm_27.TU.AmTr_v1.0_scaffold00178.4, evm_27.TU.AmTr_v1.0_scaffold00011.129, evm_27.TU.AmTr_v1.0_scaffold00001.556, evm_27.TU.AmTr_v1.0_scaffold00011.88, evm_27.TU.AmTr_v1.0_scaffold00060.153, evm_27.TU.AmTr_v1.0_scaffold00025.46, evm_27.TU.AmTr_v1.0_scaffold00001.483, evm_27.TU.AmTr_v1.0_scaffold00032.179, evm_27.TU.AmTr_v1.0_scaffold00039.16, evm_27.TU.AmTr_v1.0_scaffold00071.216, evm_27.TU.AmTr_v1.0_scaffold00004.188, evm_27.TU.AmTr_v1.0_scaffold00125.17, evm_27.TU.AmTr_v1.0_scaffold00025.374, evm_27.TU.AmTr_v1.0_scaffold00062.13, evm_27.TU.AmTr_v1.0_scaffold00108.17, evm_27.TU.AmTr_v1.0_scaffold00032.218, evm_27.TU.AmTr_v1.0_scaffold00165.37, evm_27.TU.AmTr_v1.0_scaffold00132.26, evm_27.TU.AmTr_v1.0_scaffold00031.109, evm_27.TU.AmTr_v1.0_scaffold00123.5, evm_27.TU.AmTr_v1.0_scaffold00092.33, evm_27.TU.AmTr_v1.0_scaffold00096.102, evm_27.TU.AmTr_v1.0_scaffold00076.15, evm_27.TU.AmTr_v1.0_scaffold00080.15, evm_27.TU.AmTr_v1.0_scaffold00029.108,
evm_27.TU.AmTr_v1.0_scaffold00154.29, evm_27.TU.AmTr_v1.0_scaffold00034.28, evm_27.TU.AmTr_v1.0_scaffold00037.43, evm_27.TU.AmTr_v1.0_scaffold00151.26, evm_27.TU.AmTr_v1.0_scaffold00106.61, evm_27.TU.AmTr_v1.0_scaffold00151.4, evm_27.TU.AmTr_v1.0_scaffold00207.1, evm_27.TU.AmTr_v1.0_scaffold00022.304, evm_27.TU.AmTr_v1.0_scaffold00010.175, evm_27.TU.AmTr_v1.0_scaffold00019.86, evm_27.TU.AmTr_v1.0_scaffold00151.3, evm_27.TU.AmTr_v1.0_scaffold00002.504, evm_27.TU.AmTr_v1.0_scaffold00046.89, evm_27.TU.AmTr_v1.0_scaffold00132.28, evm_27.TU.AmTr_v1.0_scaffold00140.22, evm_27.TU.AmTr_v1.0_scaffold00029.86, evm_27.TU.AmTr_v1.0_scaffold00053.105, evm_27.TU.AmTr_v1.0_scaffold00161.32, evm_27.TU.AmTr_v1.0_scaffold00140.1, evm_27.TU.AmTr_v1.0_scaffold00044.13, evm_27.TU.AmTr_v1.0_scaffold00024.258, evm_27.TU.AmTr_v1.0_scaffold00009.96, evm_27.TU.AmTr_v1.0_scaffold00089.38, evm_27.TU.AmTr_v1.0_scaffold00050.1, evm_27.TU.AmTr_v1.0_scaffold00185.10,
evm_27.TU.AmTr_v1.0_scaffold00008.174, evm_27.TU.AmTr_v1.0_scaffold00055.162, evm_27.TU.AmTr_v1.0_scaffold00060.121, evm_27.TU.AmTr_v1.0_scaffold00050.61, evm_27.TU.AmTr_v1.0_scaffold00063.93, evm_27.TU.AmTr_v1.0_scaffold00010.484, evm_27.TU.AmTr_v1.0_scaffold00030.116, evm_27.TU.AmTr_v1.0_scaffold00040.109, evm_27.TU.AmTr_v1.0_scaffold00106.97, evm_27.TU.AmTr_v1.0_scaffold00016.75, evm_27.TU.AmTr_v1.0_scaffold00025.267, evm_27.TU.AmTr_v1.0_scaffold00036.170, evm_27.TU.AmTr_v1.0_scaffold00069.99, evm_27.TU.AmTr_v1.0_scaffold01004.2, evm_27.TU.AmTr_v1.0_scaffold00109.159, evm_27.TU.AmTr_v1.0_scaffold00058.55, evm_27.TU.AmTr_v1.0_scaffold00001.11, evm_27.TU.AmTr_v1.0_scaffold00045.281, evm_27.TU.AmTr_v1.0_scaffold00061.47, evm_27.TU.AmTr_v1.0_scaffold00084.8, evm_27.TU.AmTr_v1.0_scaffold00002.588, evm_27.TU.AmTr_v1.0_scaffold00024.241, evm_27.TU.AmTr_v1.0_scaffold00033.221, evm_27.TU.AmTr_v1.0_scaffold00063.82, evm_27.TU.AmTr_v1.0_scaffold00056.127,
evm_27.TU.AmTr_v1.0_scaffold00002.660, evm_27.TU.AmTr_v1.0_scaffold00011.126, evm_27.TU.AmTr_v1.0_scaffold00020.7, evm_27.TU.AmTr_v1.0_scaffold00048.78, evm_27.TU.AmTr_v1.0_scaffold00015.86, evm_27.TU.AmTr_v1.0_scaffold03913.1, evm_27.TU.AmTr_v1.0_scaffold00016.284, evm_27.TU.AmTr_v1.0_scaffold00059.216, evm_27.TU.AmTr_v1.0_scaffold00022.88, evm_27.TU.AmTr_v1.0_scaffold00095.63, evm_27.TU.AmTr_v1.0_scaffold00080.73, evm_27.TU.AmTr_v1.0_scaffold00095.50, evm_27.TU.AmTr_v1.0_scaffold00137.40, evm_27.TU.AmTr_v1.0_scaffold00004.170, evm_27.TU.AmTr_v1.0_scaffold00142.20, evm_27.TU.AmTr_v1.0_scaffold00111.124, evm_27.TU.AmTr_v1.0_scaffold00180.7, evm_27.TU.AmTr_v1.0_scaffold00067.99, evm_27.TU.AmTr_v1.0_scaffold00040.172, evm_27.TU.AmTr_v1.0_scaffold00197.4, evm_27.TU.AmTr_v1.0_scaffold00001.576, evm_27.TU.AmTr_v1.0_scaffold00080.66, evm_27.TU.AmTr_v1.0_scaffold00005.10, evm_27.TU.AmTr_v1.0_scaffold00013.110, evm_27.TU.AmTr_v1.0_scaffold00003.311,
evm_27.TU.AmTr_v1.0_scaffold00117.51, evm_27.TU.AmTr_v1.0_scaffold00003.27, evm_27.TU.AmTr_v1.0_scaffold00105.73, evm_27.TU.AmTr_v1.0_scaffold01229.1, evm_27.TU.AmTr_v1.0_scaffold00006.304, evm_27.TU.AmTr_v1.0_scaffold00070.63, evm_27.TU.AmTr_v1.0_scaffold00093.1, evm_27.TU.AmTr_v1.0_scaffold00071.80, evm_27.TU.AmTr_v1.0_scaffold00040.162, evm_27.TU.AmTr_v1.0_scaffold00097.23, evm_27.TU.AmTr_v1.0_scaffold00128.24, evm_27.TU.AmTr_v1.0_scaffold00038.160, evm_27.TU.AmTr_v1.0_scaffold00109.87, evm_27.TU.AmTr_v1.0_scaffold00020.32, evm_27.TU.AmTr_v1.0_scaffold00025.351, evm_27.TU.AmTr_v1.0_scaffold00023.119, evm_27.TU.AmTr_v1.0_scaffold00013.25, evm_27.TU.AmTr_v1.0_scaffold00063.74, evm_27.TU.AmTr_v1.0_scaffold00167.2, evm_27.TU.AmTr_v1.0_scaffold00022.359, evm_27.TU.AmTr_v1.0_scaffold00045.82, evm_27.TU.AmTr_v1.0_scaffold00002.230, evm_27.TU.AmTr_v1.0_scaffold00001.538, evm_27.TU.AmTr_v1.0_scaffold00054.49, evm_27.TU.AmTr_v1.0_scaffold00033.19,
evm_27.TU.AmTr_v1.0_scaffold00007.249, evm_27.TU.AmTr_v1.0_scaffold00048.152, evm_27.TU.AmTr_v1.0_scaffold00099.92, evm_27.TU.AmTr_v1.0_scaffold00060.148, evm_27.TU.AmTr_v1.0_scaffold00181.2, evm_27.TU.AmTr_v1.0_scaffold00039.64, evm_27.TU.AmTr_v1.0_scaffold00056.228, evm_27.TU.AmTr_v1.0_scaffold00178.8, evm_27.TU.AmTr_v1.0_scaffold00023.98, evm_27.TU.AmTr_v1.0_scaffold00031.12, evm_27.TU.AmTr_v1.0_scaffold00008.208, evm_27.TU.AmTr_v1.0_scaffold00057.236, evm_27.TU.AmTr_v1.0_scaffold04427.1, evm_27.TU.AmTr_v1.0_scaffold00122.5, evm_27.TU.AmTr_v1.0_scaffold00001.94, evm_27.TU.AmTr_v1.0_scaffold00126.48, evm_27.TU.AmTr_v1.0_scaffold00004.293, evm_27.TU.AmTr_v1.0_scaffold00016.146, evm_27.TU.AmTr_v1.0_scaffold00059.260, evm_27.TU.AmTr_v1.0_scaffold00150.13, evm_27.TU.AmTr_v1.0_scaffold00077.47, evm_27.TU.AmTr_v1.0_scaffold00030.135, evm_27.TU.AmTr_v1.0_scaffold00062.126, evm_27.TU.AmTr_v1.0_scaffold00063.48, evm_27.TU.AmTr_v1.0_scaffold00067.182,
evm_27.TU.AmTr_v1.0_scaffold00134.17, evm_27.TU.AmTr_v1.0_scaffold00095.54, evm_27.TU.AmTr_v1.0_scaffold00120.44, evm_27.TU.AmTr_v1.0_scaffold00030.127, evm_27.TU.AmTr_v1.0_scaffold00074.2, evm_27.TU.AmTr_v1.0_scaffold00120.55, evm_27.TU.AmTr_v1.0_scaffold00008.84
